Organism: Hordeum vulgare
Source: MapMan bin assignment (PLAZA 5.0)

Genes assigned to this bin (1):
- Horvu_MOREX_6H01G207600

MapMan bin: Amino acid metabolism > degradation > gamma-aminobutyrate (GABA) > succinate formation > NAD-dependent succinic semialdehyde dehydrogenase
Identifier: 4.2.2.2.1
Parent bin: Amino acid metabolism > degradation > gamma-aminobutyrate (GABA) > succinate formation
